Organism: Eragrostis curvula

Inferred computationally, by protein orthology, from the curated rice pathway; names of forms and residue numbers follow that pathway's proteins.

Steps (the source gives no order):

(1) trans-zeatin+UDP-D-glucose->trans-zeatin-7-N-glucoside+UDP
Inputs: trans-zeatin + UDP-Glc
Outputs: trans-zeatin-7-N-glucoside + UDP
Compartment: cytosol
Where:
  UDP-Glc = UDP-alpha-D-glucose(2-)

(2) dihydrozeatin+UDP-D-glucose->dihydrozeatin-7-N-dihydrozeatin+UDP
Inputs: dihydrozeatin + UDP-Glc
Outputs: dihydrozeatin-7-N-dihydrozeatin + UDP
Compartment: cytosol

(3) isopentenyladenine+UDP-D-glucose->isopentenyladenine-7-N-glucoside+UDP
Inputs: isopentenyladenine + UDP-Glc
Outputs: isopentenyladenine-7-N-glucoside + UDP
Compartment: cytosol
Where:
  isopentenyladenine = N(6)-dimethylallyladenine

(4) benzyladenine+UDP-D-glucose->benzyladenine-7-N-glucoside+UDP
Inputs: benzyladenine + UDP-Glc
Outputs: benzyladenine-7-N-glucoside + UDP
Compartment: cytosol
Where:
  benzyladenine = N-benzyladenine

(5) kinetin+UDP-D-glucose->kinetin-7-N-glucoside+UDP
Inputs: kinetin + UDP-Glc
Outputs: kinetin-7-N-glucoside + UDP
Compartment: cytosol

(6) cis-zeatin+UDP-D-glucose->cis-zeatin-7-N-glucoside+UDP
Inputs: cis-zeatin + UDP-Glc
Outputs: cis-zeatin-7-N-glucoside + UDP
Compartment: cytosol
Catalysed by: UDP glucosyltransferase, hexosyltransferase activity (EC 2.4.1)
Where:
  UDP glucosyltransferase = any of EJB05_13333, Homologues of cytokinin-N-glucosyltransferase 1 (LOC_OS03G60960.1), Homologues of flavonol-3-O-glycoside-7-O-glucosyltransferase 1 (LOC_OS01G08090.1)
  Homologues of cytokinin-N-glucosyltransferase 1 (LOC_OS03G60960.1) = any of EJB05_04971, EJB05_51502, EJB05_04979
  Homologues of flavonol-3-O-glycoside-7-O-glucosyltransferase 1 (LOC_OS01G08090.1) = any of EJB05_31204, EJB05_31207, EJB05_31220, EJB05_31219

(7) trans-zeatin-O-glucoside+UDP-D-glucose->trans-zeatin-O-glucoside-7-N-glucoside+UDP
Inputs: trans-zeatin-O-glucoside + UDP-Glc
Outputs: trans-zeatin-O-glucoside-7-N-glucoside + UDP
Compartment: cytosol

Participating genes (8): EJB05_04971, EJB05_04979, EJB05_13333, EJB05_31204, EJB05_31207, EJB05_31219, EJB05_31220, EJB05_51502

Pathway: Cytokinins 7-N-glucoside biosynthesis
Plant Reactome R-ECU-1119292; GO: cytokinin biosynthetic process (GO:0009691)

Parent pathway: Hormone signaling, transport, and metabolism